Protein biosynthesis > ribosome biogenesis > small ribosomal subunit (SSU) > SSU proteome > component RPS26
Aquilegia oxysepala, MapMan bin assignment (PLAZA 5.0)

Identifier: 17.1.3.1.27
Parent bin: Protein biosynthesis > ribosome biogenesis > small ribosomal subunit (SSU) > SSU proteome

Genes assigned to this bin (2):
- Aqoxy4G02383
- Aqoxy2G00713
